L-phenylalanine biosynthesis in Intestinirhabdus alba

Class: Amino-acid biosynthesis. Proteins placed by automatic annotation (unreviewed entries).

Sub-pathway: phenylpyruvate from prephenate
Step 1 of 1: prephenate dehydratase (EC 4.2.1.51); chorismate mutase (EC 5.4.99.5). Genes: pheA (GJV78_19675, A0A6L6ISR7)
  prephenate + H(+) = 3-phenylpyruvate + CO2 + H2O [RHEA:21648]
  chorismate = prephenate [RHEA:13897]
